Protoporphyrin-IX biosynthesis in Boletus reticuloceps

Class: Porphyrin-containing compound metabolism. Proteins placed by automatic annotation (unreviewed entries).

Sub-pathway: 5-aminolevulinate from glycine
Step 1 of 1: 5-aminolevulinate synthase (EC 2.3.1.37). Genes: JVT61DRAFT_12791 (A0A8I2YSU6)
  succinyl-CoA + glycine + H(+) = 5-aminolevulinate + CO2 + CoA [RHEA:12921]

Sub-pathway: coproporphyrinogen-III from 5-aminolevulinate
Step 1 of 4: porphobilinogen synthase (EC 4.2.1.24). Genes: JVT61DRAFT_13999 (A0A8I2YUI4)
  2 5-aminolevulinate = porphobilinogen + 2 H2O + H(+) [RHEA:24064]
Step 4 of 4: uroporphyrinogen decarboxylase (EC 4.1.1.37). Genes: JVT61DRAFT_13168 (A0A8I3ABA2)
  uroporphyrinogen III + 4 H(+) = coproporphyrinogen III + 4 CO2 [RHEA:19865]
  uroporphyrinogen I + 4 H(+) = coproporphyrinogen I + 4 CO2 [RHEA:31239]

Sub-pathway: protoporphyrin-IX from protoporphyrinogen-IX
Step 1 of 1: protoporphyrinogen oxidase (EC 1.3.3.4). Genes: JVT61DRAFT_15293 (A0A8I2YS85)
  protoporphyrinogen IX + 3 O2 = protoporphyrin IX + 3 H2O2 [RHEA:25576]

Not placed at a step:
Other members. Genes: JVT61DRAFT_13688 (A0A8I2YTD0), JVT61DRAFT_13689 (A0A8I2YUQ0), JVT61DRAFT_11730 (A0A8I2YW68), JVT61DRAFT_9261 (A0A8I3A6I8), JVT61DRAFT_2788 (A0A8I3AB04), JVT61DRAFT_14554 (A0A8I3ACS5)
